Pathway: Phosphotransferase system (PTS) - Alterisphingorhabdus coralli
KEGG pathway acoa02060
Organism: Alterisphingorhabdus coralli (Prokaryotes > Bacteria > Alphaproteobacteria > Alterisphingorhabdus)
The steps and any description are KEGG's general ones. This genome's genes are matched to them by orthology.
Only part of this genome's gene assignments is listed here.
Class: Environmental Information Processing > Membrane transport

## Genes
* ptsP (RB602_14885): phosphotransferase system, enzyme I, PtsP [K08484; EC 2.7.3.9]
